Gut microbiome atlas model msp_0057: Glycerophospholipid metabolism
Organism: Roseburia sp. CAG:45 & sp. 2789STDY5608886 (metagenomic species pangenome msp_0057)
15 reactions.
The model file names no subsystems; reactions are grouped by the subsystem or pathway that their identifiers have in BiGG, VMH, KEGG or MetaCyc, so a group may be only a fragment of its pathway.

1. sn-Glycero-3-phosphocholine glycerophosphohydrolase, EC 3.1.4.2, 3.1.4.46
   H2O + Glycerophosphocholine -> Glycerol-3-phosphate + Choline  (cytosol)

2. sn-Glycerol-3-phosphate:(acceptor) 2-oxidoreductase, EC 1.1.99.5
   FAD + Glycerol-3-phosphate <-> Glycerone-phosphate + FADH2  (cytosol)

3. sn-Glycerol-3-phosphate:NAD+ 2-oxidoreductase, EC 1.1.1.8, 1.1.1.94, 1.1.1.261
   NADH + H+ + Glycerone-phosphate -> NAD + Glycerol-3-phosphate  (cytosol)

4. CDPdiacylglycerol:sn-glycerol-3-phosphate 3-phosphatidyltransferase, EC 2.7.8.5
   Glycerol-3-phosphate + CDP-diacylglycerol -> CMP + Phosphatidylglycerophosphate  (cytosol)

5. sn-Glycerol-3-phosphate:NADP+ 2-oxidoreductase, EC 1.1.1.261, 1.1.1.94
   NADPH + H+ + Glycerone-phosphate -> NADP + Glycerol-3-phosphate  (cytosol)

6. sn-Glycero-3-phosphoethanolamine glycerophosphohydrolase, EC 3.1.4.2, 3.1.4.46
   H2O + Glycerophosphoethanolamine -> Glycerol-3-phosphate + Aminoethanol  (cytosol)

7. CTP:choline-phosphate cytidylyltransferase, EC 2.7.7.15
   CTP + Phosphocholine <-> PPi + CDPcholine  (cytosol)

8. Phosphatidylcholine phosphatidohydrolase, EC 3.1.4.4
   H2O + Lecithin -> Choline + 1,2-diacyl-sn-glycerol 3-phosphate  (cytosol)

9. CTP:phosphatidate cytidyltransferase, EC 2.7.7.41
   CTP + 1,2-diacyl-sn-glycerol 3-phosphate <-> PPi + CDP-diacylglycerol  (cytosol)

10. Phsophatidyl-L-serine carboxy-lyase, EC 4.1.1.65
   H+ + ps_BS -> CO2 + Phosphatidylethanolamine  (cytosol)

11. Phosphatidylethanolamine phosphatidohydrolase, EC 3.1.4.4
   H2O + H+ + Phosphatidylethanolamine -> Aminoethanol + 1,2-diacyl-sn-glycerol 3-phosphate  (cytosol)

12. cardiolipin synthase, EC 2.7.8.-
   2 Phosphatidylglycerol <-> Glycerol + Cardiolipin  (cytosol)

13. S-Adenosyl-L-methionine:ethanolamine-phosphate N-methyltransferase, EC 2.1.1.103
   S-Adenosyl-L-methionine + Phosphoethanolamine -> S-Adenosyl-homocysteine + H+ + N-Methylethanolamine phosphate  (cytosol)

14. S-Adenosyl-L-methionine:phosphodimethylethanolamine, EC 2.1.1.103
   S-Adenosyl-homocysteine + H+ + Phosphocholine -> S-Adenosyl-L-methionine + Phosphodimethylethanolamine  (cytosol)

15. S-Adenosyl-L-methionine:methylethanolamine phosphate, EC 2.1.1.103
   S-Adenosyl-L-methionine + N-Methylethanolamine phosphate -> S-Adenosyl-homocysteine + H+ + Phosphodimethylethanolamine  (cytosol)